RABEP2: predicted functional interactions
Reactome functional interaction network. Organism: Homo sapiens.

RABEP2 has a predicted functional interaction (classifier score) with DENND1A (0.89), RABEP1 (0.93), RABGEF1 (0.88).